Organism: Alkaliphilus serpentinus. Proteins placed by automatic annotation (unreviewed entries).

Sub-pathway: carbamoyl phosphate from L-arginine
Step 1 of 2: arginine deiminase (EC 3.5.3.6). Genes: arcA (F8153_10310, A0A833HMX1), arcA (F8153_02315, A0A833HR40)
  L-arginine + H2O = L-citrulline + NH4(+) [RHEA:19597]

Pathway: L-arginine degradation via ADI pathway (amino-acid degradation) in Alkaliphilus serpentinus.
